(R)-pantothenate biosynthesis in Amycolatopsis saalfeldensis

Class: Cofactor biosynthesis. Proteins placed by automatic annotation (unreviewed entries).

Sub-pathway: (R)-pantoate from 3-methyl-2-oxobutanoate
Step 1 of 2: 3-methyl-2-oxobutanoate hydroxymethyltransferase (EC 2.1.2.11). Genes: panB (SAMN04489732_1462, A0A1H8YQA7)
  (6R)-5,10-methylene-5,6,7,8-tetrahydrofolate + 3-methyl-2-oxobutanoate + H2O = 2-dehydropantoate + (6S)-5,6,7,8-tetrahydrofolate [RHEA:11824]
Step 2 of 2: 2-dehydropantoate 2-reductase (EC 1.1.1.169). Genes: SAMN04489732_103143 (A0A1H8U994), SAMN04489732_104122 (A0A1H8VM29), SAMN04489732_120193 (A0A1H8YK44)
  (R)-pantoate + NADP(+) = 2-dehydropantoate + NADPH + H(+) [RHEA:16233]

Sub-pathway: beta-alanine from L-aspartate
Step 1 of 1: aspartate 1-decarboxylase (EC 4.1.1.11). Genes: panD (SAMN04489732_10529, A0A1H8WAT8)
  L-aspartate + H(+) = beta-alanine + CO2 [RHEA:19497]

Sub-pathway: (R)-pantothenate from (R)-pantoate and beta-alanine
Step 1 of 1: pantoate--beta-alanine ligase (AMP-forming) (EC 6.3.2.1). Genes: panC (SAMN04489732_10528, A0A1H8WAR4)
  (R)-pantoate + beta-alanine + ATP = (R)-pantothenate + AMP + diphosphate + H(+) [RHEA:10912]
